Organism: Arabidopsis thaliana
Source: PlantRegMap

Targets from ChIP-seq or literature (1):
SYP111

Regulon: MYB3R-4 targets
Transcription factor gene: AT5G11510
